# Plekha6
Organism: Mus musculus (translated from human by orthology)
Evidence: text mining, prediction, high-throughput screens or automatic expansion of pathway diagrams; not curated as such by hand
Identifier: Q7TQG1
Protein name: Pleckstrin homology domain-containing family A member 6

Text-mined or predicted regulation:
Phosphorylation at Tyr492 by Egfr [BEL-Large-Corpus; PMID 15951569]